MapMan bin: RNA biosynthesis > transcriptional regulation > MYB  transcription factor superfamily > transcription factor (GARP)
Species: Capsicum annuum
Database: MapMan bin assignment (PLAZA 5.0)
Identifier: 15.5.2.3
Parent bin: RNA biosynthesis > transcriptional regulation > MYB  transcription factor superfamily

Genes assigned to this bin (38):
CAN.G1014.18, CAN.G1014.8, CAN.G1069.16, CAN.G1099.16, CAN.G112.6, CAN.G1161.25, CAN.G12.1, CAN.G1230.17, CAN.G128.36, CAN.G137.8, CAN.G1380.4, CAN.G1456.13, CAN.G1604.3, CAN.G1635.16, CAN.G19.9, CAN.G201.10, CAN.G209.3, CAN.G2204.3, CAN.G222.154, CAN.G275.18, CAN.G308.47, CAN.G322.35, CAN.G371.93, CAN.G377.37, CAN.G385.13,
CAN.G4378.1, CAN.G458.11, CAN.G474.20, CAN.G5.8, CAN.G674.47, CAN.G694.50, CAN.G767.40, CAN.G773.5, CAN.G782.26, CAN.G799.11, CAN.G8.7, CAN.G836.55, CAN.G941.3
